Organism: Beta vulgaris
Source: MapMan bin assignment (PLAZA 5.0)

Genes assigned to this bin (3):
- EL10Ac3g06049
- EL10Ac5g11156
- EL10Ac7g17013

MapMan bin: Protein modification > phosphorylation > protein aspartate phosphatase superfamily > FCP phosphatase families > subcluster I phosphatase
Identifier: 18.4.26.1.7
Parent bin: Protein modification > phosphorylation > protein aspartate phosphatase superfamily > FCP phosphatase families
